L-cysteine biosynthesis in Atlanticothrix silvestris CENA357

Class: Amino-acid biosynthesis. Proteins placed by automatic annotation (unreviewed entries).

Sub-pathway: L-cysteine from L-serine
Step 1 of 2: serine O-acetyltransferase (EC 2.3.1.30). Genes: cysE (I8751_03060, A0A8J7HFJ7)
  L-serine + acetyl-CoA = O-acetyl-L-serine + CoA [RHEA:24560]
